FMN biosynthesis in Marinomonas fungiae

Class: Cofactor biosynthesis. Proteins placed by automatic annotation (unreviewed entries).

Sub-pathway: FMN from riboflavin (ATP route)
Step 1 of 1: riboflavin kinase (EC 2.7.1.26); FAD synthase (EC 2.7.7.2). Genes: Ga0061065_104343 (A0A0K6IKQ3)
  riboflavin + ATP = FMN + ADP + H(+) [RHEA:14357]
  FMN + ATP + H(+) = FAD + diphosphate [RHEA:17237]
